Pyridoxal 5'-phosphate salvage in Dyadobacter soli

Class: Cofactor metabolism. Proteins placed by automatic annotation (unreviewed entries).

Sub-pathway: pyridoxal 5'-phosphate from pyridoxine 5'-phosphate
Step 1 of 1: pyridoxal 5'-phosphate synthase (EC 1.4.3.5). Genes: pdxH (SAMN04487996_117190, A0A1G7TG40)
  pyridoxine 5'-phosphate + O2 = pyridoxal 5'-phosphate + H2O2 [RHEA:15149]
  pyridoxamine 5'-phosphate + O2 + H2O = pyridoxal 5'-phosphate + H2O2 + NH4(+) [RHEA:15817]
